One subsystem of Path2Models BMID000000141986, a genome-scale metabolic model of Entamoeba histolytica HM-1:IMSS: 5 reactions and 3 genes.
The model assigns no subsystems; reactions are grouped by the KEGG pathway of their KEGG reaction, so a group may be only a fragment of its pathway. Arrows are two-way because the pipeline did not curate directions.

1. 3,4-dihydroxyphenylethyleneglycol:NAD+ oxidoreductase, EC 1.1.1.1
   3,4-dihydroxyphenylethyleneglycol + NAD(+) <-> H(+) + NADH(2-) + 3,4-dihydroxymandelaldehyde  (intracellular)
   Genes: EHI_150490

2. L-tyrosine:2-oxoglutarate aminotransferase, EC 2.6.1.1, 2.6.1.5, 2.6.1.57, 2.6.1.9
   2-oxoglutarate + L-tyrosine zwitterion <-> 3-(4-hydroxyphenyl)pyruvate + L-glutamate  (intracellular)
   Genes: EHI_006080

3. L-Tyrosine:oxygen oxidoreductase (deaminating), EC 1.4.3.2
   H(+) + H2O + dioxygen + L-tyrosine zwitterion <-> H(+) + NH4(+) + 3-(4-hydroxyphenyl)pyruvate + hydrogen peroxide  (intracellular)
   Genes: EHI_006080

4. L-tyrosine:pyruvate aminotransferase, EC 2.6.1.58
   pyruvate + L-tyrosine zwitterion <-> 3-(4-hydroxyphenyl)pyruvate + L-alanine zwitterion  (intracellular)
   Genes: EHI_006080

5. R03943, EC 2.1.1.-
   H(+) + S-adenosyl-L-homocysteine + Hordenine <-> S-adenosyl-L-methionine + N-methyltyraminium  (intracellular)
   Genes: EHI_047740

Subsystem: Tyrosine metabolism